Aeromonas_bestiarum_S25_bc25_testmultiplegenomes (TheMEMOLab/SalmonMicrobialGenomeAtlas_SMGA): Starch and sucrose metabolism
Organism: Aeromonas bestiarum
16 reactions and 8 genes.

- 2-Deoxy-D-glucose 6-phosphate + H2O <-> 2-deoxy-D-glucose + H+ + phosphate in the cytosol. 2-Deoxy-D-glucose 6-phosphate phosphohydrolase (EC 3.1.3.68), encoded by Aeromonas_bestiarum_S25_bc25__testmultiplegenomes.RAST.CDS.2415.
- cellobiose + H2O -> 2 D-glucose in the cytosol. 1,4-beta-D-Glucan glucohydrolase (EC 3.2.1.21, 3.2.1.74), encoded by Aeromonas_bestiarum_S25_bc25__testmultiplegenomes.RAST.CDS.3035.
- Maltose + phosphate <-> beta D-Glucose 1-phosphate + D-glucose in the cytosol. Maltose phosphorylase, encoded by Aeromonas_bestiarum_S25_bc25__testmultiplegenomes.RAST.CDS.2837.
- H2O + alpha,alpha-Trehalose 6-phosphate -> D-Glucose 6-phosphate + D-glucose in the cytosol. trehalose-6-phosphate hydrolase (EC 3.2.1.122, 3.2.1.93), encoded by Aeromonas_bestiarum_S25_bc25__testmultiplegenomes.RAST.CDS.4360 or Aeromonas_bestiarum_S25_bc25__testmultiplegenomes.RAST.CDS.1337.
- Maltose + maltotriose -> D-glucose + Maltotetraose in the cytosol. Amylomaltase (maltotriose) (EC 2.4.1.25), encoded by Aeromonas_bestiarum_S25_bc25__testmultiplegenomes.RAST.CDS.4151.
- Maltose + Maltotetraose -> D-glucose + maltopentaose in the cytosol. Amylomaltase (maltotetraose) (EC 2.4.1.25), encoded by Aeromonas_bestiarum_S25_bc25__testmultiplegenomes.RAST.CDS.4151.
- Maltose + maltopentaose -> D-glucose + Maltohexaose in the cytosol. Amylomaltase (maltopentaose) (EC 2.4.1.25), encoded by Aeromonas_bestiarum_S25_bc25__testmultiplegenomes.RAST.CDS.4151.
- Maltose + Maltohexaose -> D-glucose + maltoheptaose in the cytosol. Amylomaltase (maltohexaose) (EC 2.4.1.25), encoded by Aeromonas_bestiarum_S25_bc25__testmultiplegenomes.RAST.CDS.4151.
- H2O + Maltohexaose -> D-glucose + maltopentaose in the cytosol. Maltodextrin glucosidase (maltohexaose) (EC 3.2.1.20), encoded by Aeromonas_bestiarum_S25_bc25__testmultiplegenomes.RAST.CDS.298.
- H2O + maltopentaose -> D-glucose + Maltotetraose in the cytosol. Maltodextrin glucosidase (maltopentaose) (EC 3.2.1.20, 3.2.1.74), encoded by Aeromonas_bestiarum_S25_bc25__testmultiplegenomes.RAST.CDS.298.
- maltopentaose + phosphate <-> D-Glucose 1-phosphate + Maltotetraose in the cytosol. Maltodextrin phosphorylase (maltopentaose) (EC 2.4.1.1), encoded by Aeromonas_bestiarum_S25_bc25__testmultiplegenomes.RAST.CDS.2837.
- Maltohexaose + phosphate <-> D-Glucose 1-phosphate + maltopentaose in the cytosol. Maltodextrin phosphorylase (maltohexaose) (EC 2.4.1.1), encoded by Aeromonas_bestiarum_S25_bc25__testmultiplegenomes.RAST.CDS.2837.
- Maltotetraose + phosphate -> D-Glucose 1-phosphate + maltotriose in the cytosol. maltodextrin phosphorylase, encoded by Aeromonas_bestiarum_S25_bc25__testmultiplegenomes.RAST.CDS.2837.
- H2O + maltotriose -> D-glucose + Maltose in the cytosol. Maltodextrin Glucosidase (Maltotriose) (EC 3.2.1.20), encoded by Aeromonas_bestiarum_S25_bc25__testmultiplegenomes.RAST.CDS.298.
- H2O + Maltose -> 2 D-glucose in the cytosol. Alpha-Glucosidase (EC 3.2.1.20), encoded by Aeromonas_bestiarum_S25_bc25__testmultiplegenomes.RAST.CDS.298.
- Acetyl-CoA + Maltose <-> Acetyl-maltose + CoA in the cytosol. maltose O-acetyltransferase (EC 2.3.1.79), encoded by Aeromonas_bestiarum_S25_bc25__testmultiplegenomes.RAST.CDS.741.

Genes: Aeromonas_bestiarum_S25_bc25__testmultiplegenomes.RAST.CDS.2415, Aeromonas_bestiarum_S25_bc25__testmultiplegenomes.RAST.CDS.4151, Aeromonas_bestiarum_S25_bc25__testmultiplegenomes.RAST.CDS.3035, Aeromonas_bestiarum_S25_bc25__testmultiplegenomes.RAST.CDS.298, Aeromonas_bestiarum_S25_bc25__testmultiplegenomes.RAST.CDS.741, Aeromonas_bestiarum_S25_bc25__testmultiplegenomes.RAST.CDS.2837, Aeromonas_bestiarum_S25_bc25__testmultiplegenomes.RAST.CDS.4360, Aeromonas_bestiarum_S25_bc25__testmultiplegenomes.RAST.CDS.1337